EMBL GEMs Winogradskyella jejuensis DSM 25330: Reactions with no subsystem
Organism: Winogradskyella jejuensis DSM 25330
19 reactions and 14 genes.

- NAD+ + 1-Propanol <=> H+ + NADH + Propanal in the cytosol. Alcohol dehydrogenase (propanol) (EC 1.1.1.202), encoded by WP_083573396.1.
- Arsenate + Reduced thioredoxin => Arsenite + H2O + Oxidized thioredoxin in the cytosol. Arsenate reductase (thioredoxin) (EC 1.20.4.4), encoded by WP_073087241.1.
- 4-Carboxymuconolactone => CO2 + H+ + 5-Oxo-4,5-dihydrofuran-2-acetate in the cytosol. 4 carboxymuconolactone decarboxylase (EC 4.1.1.44), encoded by WP_073085854.1.
- 2 S-Adenosyl-L-methionine + Coproporphyrinogen III + 2 NADPH + 2 Ferredoxin (oxidized form 4:2) => 2 CO2 + 2 5'-Deoxyadenosine + 2 H+ + 2 L-Methionine + 2 NADP+ + Protoporphyrinogen IX + 2 Ferredoxin (reduced form 4:2) in the cytosol. Oxygen Independent coproporphyrinogen-III oxidase, encoded by WP_073085140.1.
- 0.000215957 10-Formyltetrahydrofolate + 0.497466 L-Alanine + 0.000215957 S-Adenosyl-L-methionine + 0.286451 L-Arginine + 0.233442 L-Asparagine + 0.233442 L-Aspartate + 52.4155 ATP + 0.00504062 Calcium + 0.00504062 Chloride + 0.000557809 CoA + 9.68419e-05 Co2+ + 0.129292 CTP + 0.000686609 Cu2+ + 0.0886878 L-Cysteine + 0.0253397 DATP + 0.0261638 DCTP + 0.0261638 DGTP + 0.0253397 DTTP + 0.000215957 FAD + 0.00650293 Fe2+ + 0.00756142 Fe3+ + 0.254849 L-Glutamine + 0.254849 L-Glutamate + 0.59329 Glycine + 0.208303 GTP + 47.0666 H2O + 0.0917461 L-Histidine + 0.281354 L-Isoleucine + 0.189029 Potassium + 0.436303 L-Leucine + 0.332324 L-Lysine + 0.148832 L-Methionine + 0.00840103 Magnesium + 0.000215957 5,10-Methylenetetrahydrofolate + 0.000669178 Mn2+ + 9.68419e-05 Menaquinol 8 + 0.00177318 NAD+ + 0.000432883 NADP+ + 0.179414 L-Phenylalanine + 0.214074 L-Proline + 0.000215957 Pyridoxal 5'-phosphate + 0.000215957 Riboflavin + 0.208977 L-Serine + 0.004201 Sulfate + 0.000215957 5,6,7,8-Tetrahydrofolate + 0.000215957 Thiamine diphosphate + 0.245675 L-Threonine + 0.0550478 L-Tryptophan + 0.133541 L-Tyrosine + 0.0968419 Undecaprenyl-diphospho-N-acetylmuramoyl-(N-acetylglucosamine)-L-ala-D-glu-meso-2,6-diaminopimeloyl-D-ala-D-ala + 0.139553 UTP + 0.409798 L-Valine + 0.000330231 Zinc => 52.2462 ADP + 52.2462 H+ + 52.242 Phosphate + 0.749462 Diphosphate in the cytosol. Biomass reaction, no gene assigned.
- L-Glutamate + Mercaptopyruvate => 2-Oxoglutarate + L-Cysteine in the cytosol. Cysteine transaminase irreversible (EC 2.6.1.3), no gene assigned.
- (S)-3-Hydroxydodecanoyl-CoA <=> H2O + Trans Dodec 2 enoyl CoA in the cytosol. 3 hydroxyacyl CoA dehydratase  3 hydroxydodecanoyl CoA, no gene assigned.
- Oxidized glutathione + 2 H2O <=> 2 Reduced glutathione + Hydrogen peroxide in the extracellular space. Glutathione peroxidase, encoded by WP_073087284.1.
- Acetoacetyl-CoA + H+ + NADH <=> NAD+ + S 3 Hydroxybutyryl CoA in the cytosol. 3 hydroxyacyl CoA dehydrogenase  acetoacetyl CoA, encoded by WP_073085974.1 or WP_073087533.1.
- S 3 Hydroxybutyryl CoA <=> Crotonoyl-CoA + H2O in the cytosol. 3 hydroxyacyl CoA dehydratase  3 hydroxybutanoyl CoA, no gene assigned.
- Acetoacetyl-CoA + Acetyl-CoA + H2O => CoA + H+ + Hydroxymethylglutaryl CoA in the cytosol. Hydroxymethylglutaryl CoA synthase (ir) (EC 2.3.3.10), encoded by WP_073084089.1.
- 2 H+ + 2 NADPH + Hydroxymethylglutaryl CoA => CoA + 2 NADP+ + R Mevalonate in the cytosol. Hydroxymethylglutaryl CoA reductase (ir) (EC 1.1.1.34), encoded by WP_073082830.1.
- 4-Hydroxy-2-oxopentanoate => Acetaldehyde + Pyruvate in the cytosol. HOPNTAL3 (EC 4.1.3.39), no gene assigned.
- 5-Formamido-1-(5-phospho-D-ribosyl)imidazole-4-carboxamide => H2O + IMP in the cytosol. IMP cyclohydrolase (EC 3.5.4.10), encoded by WP_073082500.1.
- 3-Phospho-D-glyceroyl phosphate + ADP <=> 3-Phospho-D-glycerate + ATP in the cytosol. Phosphoglycerate kinase, encoded by WP_073083848.1.
- 3-Phospho-D-glycerate <=> D-Glycerate 2-phosphate in the cytosol. Phosphoglycerate mutase (EC 5.4.2.12), encoded by WP_073082623.1.
- H2O + L Cystathionine => 2-Oxobutanoate + L-Cysteine + Ammonium in the cytosol. Cystathionine g lyase, encoded by WP_073083464.1.
- H2O + L Cystathionine => L-Homocysteine + Ammonium + Pyruvate in the cytosol. Cystathionine b lyase, encoded by WP_073087208.1.
- L-Homocysteine + L-Serine => H2O + L Cystathionine in the cytosol. Cystathionine b synthase, no gene assigned.

Genes: WP_083573396.1, WP_073087241.1, WP_073085854.1, WP_073085140.1, WP_073083464.1, WP_073087208.1, WP_073087284.1, WP_073085974.1, WP_073087533.1, WP_073082830.1, WP_073084089.1, WP_073082500.1, WP_073083848.1, WP_073082623.1